L-lysine biosynthesis via DAP pathway in Melghiribacillus thermohalophilus

Class: Amino-acid biosynthesis. Proteins placed by automatic annotation (unreviewed entries).

Sub-pathway: (S)-tetrahydrodipicolinate from L-aspartate
Step 1 of 4: aspartate kinase (EC 2.7.2.4). Genes: EDD68_10826 (A0A4R3N2U0), EDD68_10168 (A0A4R3NDL3)
  L-aspartate + ATP = 4-phospho-L-aspartate + ADP [RHEA:23776]
Step 2 of 4: aspartate-semialdehyde dehydrogenase (EC 1.2.1.11). Genes: asd (EDD68_10169, A0A4R3NCT0)
  L-aspartate 4-semialdehyde + phosphate + NADP(+) = 4-phospho-L-aspartate + NADPH + H(+) [RHEA:24284]
Step 3 of 4: 4-hydroxy-tetrahydrodipicolinate synthase (EC 4.3.3.7). Genes: dapA (EDD68_10167, A0A4R3NBA6)
  L-aspartate 4-semialdehyde + pyruvate = (2S,4S)-4-hydroxy-2,3,4,5-tetrahydrodipicolinate + H2O + H(+) [RHEA:34171]
Step 4 of 4: 4-hydroxy-tetrahydrodipicolinate reductase (EC 1.17.1.8). Genes: dapB (EDD68_103112, A0A4R3N9V7)
  (S)-2,3,4,5-tetrahydrodipicolinate + NAD(+) + H2O = (2S,4S)-4-hydroxy-2,3,4,5-tetrahydrodipicolinate + NADH + H(+) [RHEA:35323]
  (S)-2,3,4,5-tetrahydrodipicolinate + NADP(+) + H2O = (2S,4S)-4-hydroxy-2,3,4,5-tetrahydrodipicolinate + NADPH + H(+) [RHEA:35331]

Sub-pathway: LL-2,6-diaminopimelate from (S)-tetrahydrodipicolinate (acetylase route)
Step 1 of 3: tetrahydrodipicolinate N-acetyltransferase (EC 2.3.1.89). Genes: dapH (EDD68_10888, A0A4R3N0W3)
  (S)-2,3,4,5-tetrahydrodipicolinate + acetyl-CoA + H2O = L-2-acetamido-6-oxoheptanedioate + CoA [RHEA:13085]
Step 3 of 3: N-acetyldiaminopimelate deacetylase (EC 3.5.1.47). Genes: EDD68_10887 (A0A4R3N2Z1)
  N-acetyl-(2S,6S)-2,6-diaminopimelate + H2O = (2S,6S)-2,6-diaminopimelate + acetate [RHEA:20405]

Sub-pathway: DL-2,6-diaminopimelate from LL-2,6-diaminopimelate
Step 1 of 1: diaminopimelate epimerase (EC 5.1.1.7). Genes: dapF (EDD68_11920, A0A4R3MWF6)
  (2S,6S)-2,6-diaminopimelate = meso-2,6-diaminopimelate [RHEA:15393]

Sub-pathway: L-lysine from DL-2,6-diaminopimelate
Step 1 of 1: diaminopimelate decarboxylase (EC 4.1.1.20). Genes: lysA (EDD68_103188, A0A4R3N8D2)
  meso-2,6-diaminopimelate + H(+) = L-lysine + CO2 [RHEA:15101]
